Fructose and mannose metabolism in Thermus sp. CCB_US3_UF1
Subsystem of Path2Models BMID000000142580, a genome-scale metabolic model of Thermus sp. CCB_US3_UF1. It holds 9 reactions and 7 genes.
The model assigns no subsystems; reactions are grouped by the KEGG pathway of their KEGG reaction, so a group may be only a fragment of its pathway. Arrows are two-way because the pipeline did not curate directions.

1. D-fructose-1,6-bisphosphate D-glyceraldehyde-3-phosphate-lyase (glycerone-phosphate-forming), EC 4.1.2.13
   D-fructofuranose 1,6-bisphosphate(4-) <-> D-glyceraldehyde 3-phosphate + glycerone phosphate  (intracellular)
   Genes: TCCBUS3UF1_20000

2. D-glyceraldehyde-3-phosphate aldose-ketose-isomerase, EC 5.3.1.1
   glycerone phosphate <-> D-glyceraldehyde 3-phosphate  (intracellular)
   Genes: TCCBUS3UF1_11140

3. D-Fructose 1-phosphate D-glyceraldehyde-3-phosphate-lyase, EC 4.1.2.13
   D-glyceraldehyde + glycerone phosphate <-> D-fructofuranose 1-phosphate(2-)  (intracellular)
   Genes: TCCBUS3UF1_20000

4. L-Fuculose-1-phosphate lactaldehyde-lyase, EC 4.1.2.17
   (S)-lactaldehyde + glycerone phosphate <-> L-fuculose 1-phosphate(2-)  (intracellular)
   Genes: TCCBUS3UF1_19110

5. ATP:D-fructose-6-phosphate 1-phosphotransferase, EC 2.7.1.11
   H(+) + D-fructofuranose 1,6-bisphosphate(4-) + ADP <-> ATP + beta-D-fructofuranose 6-phosphate(2-)  (intracellular)
   Genes: TCCBUS3UF1_22500 or TCCBUS3UF1_16590

6. D-Fructose-1,6-bisphosphate 1-phosphohydrolase, EC 3.1.3.11
   H2O + D-fructofuranose 1,6-bisphosphate(4-) <-> beta-D-fructofuranose 6-phosphate(2-) + phosphate  (intracellular)
   Genes: TCCBUS3UF1_16590 or TCCBUS3UF1_22500

7. ATP:D-fructose 6-phosphotransferase, EC 2.7.1.1, 2.7.1.4
   H(+) + ADP + beta-D-fructofuranose 6-phosphate(2-) <-> beta-D-fructofuranose + ATP  (intracellular)
   Genes: TCCBUS3UF1_20880

8. D-mannose-6-phosphate aldose-ketose-isomerase, EC 5.3.1.8
   beta-D-fructofuranose 6-phosphate(2-) <-> D-mannopyranose 6-phosphate(2-)  (intracellular)
   Genes: TCCBUS3UF1_18110

9. diphosphate:D-fructose-6-phosphate 1-phosphotransferase, EC 2.7.1.90
   H(+) + D-fructofuranose 1,6-bisphosphate(4-) + phosphate <-> diphosphate(3-) + beta-D-fructofuranose 6-phosphate(2-)  (intracellular)
   Genes: TCCBUS3UF1_16590 or TCCBUS3UF1_22500